Target: CFAP61
Organism: Homo sapiens
Evidence: text mining, prediction, high-throughput screens or automatic expansion of pathway diagrams; not curated as such by hand
Identifier: Q8NHU2
Protein name: Cilia- and flagella-associated protein 61

Text-mined or predicted regulation:
1. E2F4 (Transcription factor E2F4) regulates transcription of CFAP61 [HTRIdb, PAZAR, DoRothEA confidence D; PMID 17531812]
2. Transcription factors without a cited paper, each regulates transcription of CFAP61: ASCL1, DUX4, ESR2, HIF1A, NCOA3, PAX8, POU4F2, XBP1, ZNF143 [ReMap, DoRothEA confidence D]; CEBPA, CTCF, ESR1, FOXA1, GATA3, STAT1, TAL1, TFAP2C [PAZAR, DoRothEA confidence D]; HNF4A [HOCOMOCO, JASPAR, PAZAR, DoRothEA confidence C]; MEIS1, NR2C2, RFX2 [JASPAR, ReMap, DoRothEA confidence C]; MITF [PAZAR, ReMap, DoRothEA confidence B]; RUNX1, TP53 [HOCOMOCO, PAZAR, DoRothEA confidence C]; SIN3A [ENCODE-proximal]